Cytoskeleton organisation > microtubular network > Kinesin microtubule-based motor protein activities > motor protein (Kinesin-13)
Digitaria exilis, MapMan bin assignment (PLAZA 5.0)

Identifier: 20.1.3.11
Parent bin: Cytoskeleton organisation > microtubular network > Kinesin microtubule-based motor protein activities

Genes assigned to this bin (8):
- Dexi4B01G0014110
- Dexi5B01G0020920
- Dexi3A01G0011910
- Dexi4A01G0014100
- Dexi5B01G0015660
- Dexi5A01G0020820
- Dexi3B01G0012070
- Dexi5A01G0015500
